Pathway: Phenylalanine, tyrosine and tryptophan biosynthesis - Spirochaeta africana
KEGG pathway sfc00400
Organism: Spirochaeta africana (Prokaryotes > Bacteria > Spirochaetota > Spirochaeta)
Derived from the reference map by orthology, which does not show that the pathway is active here.
Class: Metabolism > Amino acid metabolism

Shikimate pathway, phosphoenolpyruvate + erythrose-4P => chorismate (module M00022, complete in this genome)
(1) Phosphoenolpyruvate + D-Erythrose 4-phosphate => 2-Dehydro-3-deoxy-D-arabino-heptonate 7-phosphate. Phosphoenolpyruvate + D-Erythrose 4-phosphate + H2O <=> 2-Dehydro-3-deoxy-D-arabino-heptonate 7-phosphate + Orthophosphate (R01826, EC 2.5.1.54). Catalysed by 3-deoxy-7-phosphoheptulonate synthase: Spiaf_1264, Spiaf_2052.
(2) 2-Dehydro-3-deoxy-D-arabino-heptonate 7-phosphate => 3-Dehydroquinate. 2-Dehydro-3-deoxy-D-arabino-heptonate 7-phosphate <=> 3-Dehydroquinate + Orthophosphate (R03083, EC 4.2.3.4). Catalysed by 3-dehydroquinate synthase: Spiaf_2028.
(3) 3-Dehydroquinate <=> 3-Dehydroshikimate. 3-Dehydroquinate <=> 3-Dehydroshikimate + H2O (R03084, EC 4.2.1.10). Catalysed by 3-dehydroquinate dehydratase / shikimate dehydrogenase: Spiaf_2725.
(4) 3-Dehydroshikimate <=> Shikimate. Shikimate + NADP+ <=> 3-Dehydroshikimate + NADPH + H+ (R02413, EC 1.1.1.25). Catalysed by 3-dehydroquinate dehydratase / shikimate dehydrogenase: Spiaf_2725.
(5) Shikimate => Shikimate 3-phosphate. ATP + Shikimate <=> ADP + Shikimate 3-phosphate (R02412, EC 2.7.1.71). Catalysed by shikimate kinase: Spiaf_1814, Spiaf_0348.
(6) Shikimate 3-phosphate <=> 5-O-(1-Carboxyvinyl)-3-phosphoshikimate. Phosphoenolpyruvate + Shikimate 3-phosphate <=> Orthophosphate + 5-O-(1-Carboxyvinyl)-3-phosphoshikimate (R03460, EC 2.5.1.19). Catalysed by 3-phosphoshikimate 1-carboxyvinyltransferase: Spiaf_2628.
(7) 5-O-(1-Carboxyvinyl)-3-phosphoshikimate => Chorismate. 5-O-(1-Carboxyvinyl)-3-phosphoshikimate <=> Chorismate + Orthophosphate (R01714, EC 4.2.3.5). Catalysed by chorismate synthase: Spiaf_2857.

Tryptophan biosynthesis, chorismate => tryptophan (module M00023, partly present)
(1) Chorismate => Anthranilate. Chorismate + Ammonia <=> Anthranilate + Pyruvate + H2O (R00985, EC 4.1.3.27). Catalysed by anthranilate synthase component I: Spiaf_2551; anthranilate synthase/phosphoribosyltransferase: Spiaf_2550. Alternatively: Chorismate + L-Glutamine <=> Anthranilate + Pyruvate + L-Glutamate (R00986, EC 4.1.3.27). Catalysed by anthranilate synthase component I: Spiaf_2551; anthranilate synthase/phosphoribosyltransferase: Spiaf_2550.
(2) Anthranilate <=> N-(5-Phospho-D-ribosyl)anthranilate. N-(5-Phospho-D-ribosyl)anthranilate + Diphosphate <=> Anthranilate + 5-Phospho-alpha-D-ribose 1-diphosphate (R01073, EC 2.4.2.18). Catalysed by anthranilate synthase/phosphoribosyltransferase: Spiaf_2550.
(3) N-(5-Phospho-D-ribosyl)anthranilate <=> 1-(2-Carboxyphenylamino)-1-deoxy-D-ribulose 5-phosphate. Reaction R03509. No gene is listed for this step.
(4) 1-(2-Carboxyphenylamino)-1-deoxy-D-ribulose 5-phosphate <=> Indoleglycerol phosphate. Reaction R03508. No gene is listed for this step.
(5) Indoleglycerol phosphate <=> L-Tryptophan. L-Serine + Indoleglycerol phosphate <=> L-Tryptophan + D-Glyceraldehyde 3-phosphate + H2O (R02722, EC 4.2.1.20). Catalysed by tryptophan synthase alpha chain: Spiaf_2547; tryptophan synthase beta chain: Spiaf_2548, Spiaf_2367.

Phenylalanine biosynthesis, chorismate => phenylpyruvate => phenylalanine (module M00024, partly present)
(1) Chorismate <=> Prephenate (R01715, EC 5.4.99.5). Catalysed by chorismate mutase: Spiaf_1492; chorismate mutase / prephenate dehydratase: Spiaf_2643.
(2) Prephenate => Phenylpyruvate. Prephenate <=> Phenylpyruvate + H2O + CO2 (R01373, EC 4.2.1.51). Catalysed by chorismate mutase / prephenate dehydratase: Spiaf_2643.
(3) Phenylpyruvate <=> L-Phenylalanine. L-Phenylalanine + 2-Oxoglutarate <=> Phenylpyruvate + L-Glutamate (R00694, EC 2.6.1.9). Catalysed by histidinol-phosphate aminotransferase: Spiaf_0973.

Further reactions
  3-(4-Hydroxyphenyl)pyruvate <=> L-Tyrosine. L-Tyrosine + 2-Oxoglutarate <=> 3-(4-Hydroxyphenyl)pyruvate + L-Glutamate (R00734, EC 2.6.1.9). Catalysed by histidinol-phosphate aminotransferase: Spiaf_0973.
  L-Arogenate => L-Phenylalanine. L-Arogenate <=> L-Phenylalanine + H2O + CO2 (R00691, EC 4.2.1.51). Catalysed by chorismate mutase / prephenate dehydratase: Spiaf_2643.
  Indoleglycerol phosphate <=> Indole. Indoleglycerol phosphate <=> Indole + D-Glyceraldehyde 3-phosphate (R02340, EC 4.2.1.20). Catalysed by tryptophan synthase alpha chain: Spiaf_2547; tryptophan synthase beta chain: Spiaf_2548, Spiaf_2367.
  Indole => L-Tryptophan. L-Serine + Indole <=> L-Tryptophan + H2O (R00674, EC 4.2.1.20). Catalysed by tryptophan synthase alpha chain: Spiaf_2547; tryptophan synthase beta chain: Spiaf_2548, Spiaf_2367.

Modules complete in this genome
  Shikimate pathway, phosphoenolpyruvate + erythrose-4P => chorismate (M00022)
